Carbon fixation pathways in prokaryotes - Ammonifex degensii
KEGG pathway adg00720
Organism: Ammonifex degensii (Prokaryotes > Bacteria > Clostridia > Ammonifex)
Projected from a reference pathway through KEGG orthologs, so not all of it need apply to this organism.
Class: Metabolism > Energy metabolism

Reductive acetyl-CoA pathway (Wood-Ljungdahl pathway) (module M00377, complete in this genome)
(1) CO2 => CO. CO + H2O + 2 Oxidized ferredoxin <=> CO2 + 2 Reduced ferredoxin + 2 H+ (R07157, EC 1.2.7.4). Catalysed by anaerobic carbon-monoxide dehydrogenase catalytic subunit: Adeg_0335.
(2) From the substrate of step 1: CO2 => Formate. Formate + NADP+ <=> CO2 + NADPH + H+ (R00134, EC 1.17.1.10). Catalysed by formate dehydrogenase (NADP+) alpha subunit: Adeg_0156, Adeg_0334.
(3) Formate + Tetrahydrofolate => 10-Formyltetrahydrofolate. Tetrahydrofolate + Formate + ATP <=> ADP + Orthophosphate + 10-Formyltetrahydrofolate (R00943, EC 6.3.4.3). Catalysed by formate--tetrahydrofolate ligase: Adeg_2057.
(4) 10-Formyltetrahydrofolate => 5,10-Methenyltetrahydrofolate. 5,10-Methenyltetrahydrofolate + H2O <=> 10-Formyltetrahydrofolate + H+ (R01655, EC 3.5.4.9). Catalysed by methylenetetrahydrofolate dehydrogenase (NADP+) / methenyltetrahydrofolate cyclohydrolase: Adeg_1278; methenyltetrahydrofolate cyclohydrolase: Adeg_1277.
(5) 5,10-Methenyltetrahydrofolate => 5,10-Methylenetetrahydrofolate. 5,10-Methylenetetrahydrofolate + NADP+ <=> 5,10-Methenyltetrahydrofolate + NADPH (R01220, EC 1.5.1.5). Catalysed by methylenetetrahydrofolate dehydrogenase (NADP+) / methenyltetrahydrofolate cyclohydrolase: Adeg_1278.
(6) 5,10-Methylenetetrahydrofolate => 5-Methyltetrahydrofolate. 5-Methyltetrahydrofolate + NAD+ <=> 5,10-Methylenetetrahydrofolate + NADH + H+ (R07168, EC 1.5.1.54). Catalysed by methylenetetrahydrofolate reductase (NADH): Adeg_0345.
(7) CO + 5-Methyltetrahydrofolate => Tetrahydrofolate + Acetyl-CoA. 5-Methyltetrahydrofolate + Co(I) corrinoid protein + H+ <=> Methyl-Co(III) corrinoid protein + Tetrahydrofolate (R02289, EC 2.1.1.258). Catalysed by 5-methyltetrahydrofolate corrinoid/iron sulfur protein methyltransferase: Adeg_0341. Then: Acetyl-CoA + Co(I) corrinoid protein + H+ <=> CO + Methyl-Co(III) corrinoid protein + CoA (R08433, EC 2.3.1.169). Catalysed by acetyl-CoA synthase: Adeg_0336. Alternatively: Tetrahydrofolate + Acetyl-CoA <=> 5-Methyltetrahydrofolate + CoA + CO (R10243, EC 2.1.1.258, 2.3.1.169). Catalysed by acetyl-CoA decarbonylase/synthase, CODH/ACS complex subunit delta: Adeg_0340; acetyl-CoA decarbonylase/synthase, CODH/ACS complex subunit gamma: Adeg_0337; acetyl-CoA synthase: Adeg_0336; 5-methyltetrahydrofolate corrinoid/iron sulfur protein methyltransferase: Adeg_0341.

Further reactions
Acetyl-CoA => Malonyl-CoA. ATP + Acetyl-CoA + HCO3- <=> ADP + Orthophosphate + Malonyl-CoA (R00742, EC 6.4.1.2). Catalysed by acetyl-CoA carboxylase, biotin carboxylase subunit: Adeg_1283; acetyl-CoA carboxylase carboxyl transferase subunit alpha: Adeg_0438.
Fumarate <=> (S)-Malate. (S)-Malate <=> Fumarate + H2O (R01082, EC 4.2.1.2). Catalysed by fumarate hydratase subunit alpha: Adeg_0301; fumarate hydratase subunit beta: Adeg_0303.
Acetyl-CoA => Pyruvate. 2 Reduced ferredoxin + Acetyl-CoA + CO2 + 2 H+ <=> 2 Oxidized ferredoxin + Pyruvate + CoA (R01196, EC 1.2.7.11). Catalysed by 2-oxoglutarate/2-oxoacid ferredoxin oxidoreductase subunit alpha: Adeg_1385, Adeg_2125; 2-oxoglutarate/2-oxoacid ferredoxin oxidoreductase subunit beta: Adeg_1384, Adeg_2124.
Pyruvate => Phosphoenolpyruvate. ATP + Pyruvate + H2O <=> AMP + Phosphoenolpyruvate + Orthophosphate (R00199, EC 2.7.9.2). Catalysed by pyruvate, water dikinase: Adeg_1730.
Succinyl-CoA => 2-Oxoglutarate. 2 Reduced ferredoxin + Succinyl-CoA + CO2 + 2 H+ <=> 2 Oxidized ferredoxin + 2-Oxoglutarate + CoA (R01197, EC 1.2.7.11, 1.2.7.3). Catalysed by 2-oxoglutarate/2-oxoacid ferredoxin oxidoreductase subunit alpha: Adeg_1385, Adeg_2125; 2-oxoglutarate/2-oxoacid ferredoxin oxidoreductase subunit beta: Adeg_1384, Adeg_2124; 2-oxoglutarate ferredoxin oxidoreductase subunit delta: Adeg_1386, Adeg_2122; 2-oxoglutarate ferredoxin oxidoreductase subunit gamma: Adeg_1383, Adeg_2123.
Acetate => Acetyl-CoA. ATP + Acetate + CoA <=> AMP + Diphosphate + Acetyl-CoA (R00235, EC 6.2.1.1). Catalysed by acetyl-CoA synthetase: Adeg_1846, Adeg_1852, Adeg_1854.

Modules complete in this genome
Reductive acetyl-CoA pathway (Wood-Ljungdahl pathway) (M00377)
